Pathway: Other glycan degradation - Vibrio fluvialis
KEGG pathway vfl00511
Organism: Vibrio fluvialis (Prokaryotes > Bacteria > other Gammaproteobacteria > Vibrio)
The steps and any description are KEGG's general ones. This genome's genes are matched to them by orthology.
Only part of this genome's gene assignments is listed here.
Class: Metabolism > Glycan biosynthesis and metabolism

## Genes
  lacZ (AL536_13010): beta-galactosidase [K01190; EC 3.2.1.23]
  AL536_08340: beta-hexosaminidase [K12373; EC 3.2.1.52]
  AL536_09320: beta-N-acetylhexosaminidase [K12373; EC 3.2.1.52]
  AL536_04035: glucosylceramidase [K17108; EC 3.2.1.45]
